Degradation of flavonoids - Vibrio syngnathi
KEGG pathway vsy00946
Organism: Vibrio syngnathi (Prokaryotes > Bacteria > other Gammaproteobacteria > Vibrio)
Projected from a reference pathway through KEGG orthologs, so not all of it need apply to this organism.
Class: Metabolism > Biosynthesis of other secondary metabolites

Flavonoids are polyphenolic compounds with the C6-C3-C6 skeleton structure. Natural flavonoids, including their O-glycoside and C-glycoside forms, are synthesized as plant secondary metabolites and thus ubiquitously found in foods of plant origin. Because of the potential health benefits of dietary flavonoids, there has been much interest in characterizing the involvement of gut microbiome and identifying key metabolites and their interactions. For example, equol metabolized from soy products is known to have estrogenic activity.

Reactions:
- Daidzin => Daidzein. Daidzin + H2O <=> Daidzein + beta-D-Glucose (R13051, EC 3.2.1.21). Catalysed by beta-glucosidase: bglX (K08M4_16690); beta-glucosidase: bglB (K08M4_42420).
- Genistin => Genistein. Genistin + H2O <=> Genistein + beta-D-Glucose (R13052, EC 3.2.1.21). Catalysed by beta-glucosidase: bglX; beta-glucosidase: bglB.
- Isoquercitrin => Quercetin. Isoquercitrin + H2O <=> Quercetin + beta-D-Glucose (R13065, EC 3.2.1.21). Catalysed by beta-glucosidase: bglX; beta-glucosidase: bglB.
- Naringenin 7-O-beta-D-glucoside => Naringenin. Naringenin 7-O-beta-D-glucoside + H2O <=> Naringenin + beta-D-Glucose (R13081, EC 3.2.1.21). Catalysed by beta-glucosidase: bglX; beta-glucosidase: bglB.
